Organism: Paenimyroides aestuarii SCSIO 72103, genome GCF_024628805.1 (Bacteroidota); 11 of 12 orthologous groups of one pathway present.

- MetL1, Aspartate kinase (COG0527; EC 2.7.2.4): NPX36_RS03965 (WP_257500117.1, 417 aa)
- Asd, Aspartate-semialdehyde dehydrogenase (COG0136; EC 1.2.1.11): NPX36_RS06060 (WP_257500520.1, 330 aa)
- DapA, 4-hydroxy-tetrahydrodipicolinate synthase (COG0329; EC 4.3.3.7): NPX36_RS13835 (WP_257499317.1, 291 aa)
- DapB, 4-hydroxy-tetrahydrodipicolinate reductase (COG0289; EC 1.17.1.8): NPX36_RS09135 (WP_257498429.1, 233 aa)
- DapD, Tetrahydrodipicolinate N-succinyltransferase (COG2171; EC 2.3.1.117): NPX36_RS11480 (WP_257498850.1, 271 aa)
- AbgB, N-acetyldiaminopimelate deacetylase (COG1473; EC 3.5.1.47): NPX36_RS12800 (WP_257499115.1, 378 aa)
- DapF, Diaminopimelate epimerase (COG0253; EC 5.1.1.7): NPX36_RS00755 (WP_257499538.1, 264 aa)
- LysA, Diaminopimelate decarboxylase (COG0019; EC 4.1.1.20): NPX36_RS12140 (WP_257498983.1, 402 aa)
- ARO8, 2-aminoadipate aminotransferase (COG1167; EC 2.6.1.39): NPX36_RS07020 (WP_257500696.1, 498 aa)
- LysX, LysW-2-aminoadipate ligase (COG0189; EC 6.3.2.43): NPX36_RS10925 (WP_257498739.1, 457 aa)
- Saccharopine reductase, EC 1.5.1.10 (COG1748): NPX36_RS05775 (WP_257500463.1, 452 aa)
Not found in this genome: Lys2b (COG3320)

Pathway or system: Lysine biosynthesis.
